DNA replication - Paenisporosarcina antarctica
KEGG pathway panc03030
Organism: Paenisporosarcina antarctica (Prokaryotes > Bacteria > Bacilli > Paenisporosarcina)
The steps and any description are KEGG's general ones. This genome's genes are matched to them by orthology.
Class: Genetic Information Processing > Replication and repair

A complex network of interacting proteins and enzymes is required for DNA replication. Generally, DNA replication follows a multistep enzymatic pathway. At the DNA replication fork, a DNA helicase (DnaB or MCM complex) precedes the DNA synthetic machinery and unwinds the duplex parental DNA in cooperation with the SSB or RPA. On the leading strand, replication occurs continuously in a 5 to 3 direction, whereas on the lagging strand, DNA replication occurs discontinuously by synthesis and joining of short Okazaki fragments. In prokaryotes, the leading strand replication apparatus consists of a DNA polymerase (pol III core), a sliding clamp (beta), and a clamp loader (gamma delta complex). The DNA primase (DnaG) is needed to form RNA primers. Normally, during replication of the lagging-strand DNA template, an RNA primer is removed either by an RNase H or by the 5 to 3 exonuclease activity of DNA pol I, and the DNA ligase joins the Okazaki fragments. In eukaryotes, three DNA polymerases (alpha, delta, and epsilon) have been identified. DNA primase forms a permanent complex with DNA polymerase alpha. PCNA and RFC function as a clamp and a clamp loader. FEN 1 and RNase H1 remove the RNA from the Okazaki fragments and DNA ligase I joins the DNA.

Genes
- E2636_00375: 3'-5' exonuclease [K02342; EC 2.7.7.7]
- E2636_11765: 3'-5' exonuclease [K02342; EC 2.7.7.7]
- E2636_15935: 3'-5' exonuclease [K02342; EC 2.7.7.7]
- dnaE (E2636_05845): DNA polymerase III subunit alpha [K02337; EC 2.7.7.7]
- E2636_10065: PolC-type DNA polymerase III [K03763; EC 2.7.7.7]
- dnaX (E2636_18175): DNA polymerase III subunit gamma/tau [K02343; EC 2.7.7.7]
- holB (E2636_18230): DNA polymerase III subunit delta' [K02341; EC 2.7.7.7]
- holA (E2636_06820): DNA polymerase III subunit delta [K02340; EC 2.7.7.7]
- dnaN (E2636_18050): DNA polymerase III subunit beta [K02338; EC 2.7.7.7]
- dnaB (E2636_17930): replicative DNA helicase [K02314; EC 5.6.2.3]
- E2636_06965: DNA primase [K02316; EC 2.7.7.101]
- E2636_13355: single-stranded DNA-binding protein [K03111]
- ssb (E2636_17955): single-stranded DNA-binding protein [K03111]
- E2636_08650: reverse transcriptase-like protein [K03469; EC 3.1.26.4]
- E2636_08875: reverse transcriptase-like protein [K03469; EC 3.1.26.4]
- E2636_10160: ribonuclease HII [K03470; EC 3.1.26.4]
- E2636_06070: ribonuclease HIII [K03471; EC 3.1.26.4]
- polA (E2636_05930): DNA polymerase I [K02335; EC 2.7.7.7]
- ligA (E2636_02650): NAD-dependent DNA ligase LigA [K01972; EC 6.5.1.2]
